Carbohydrate-active enzymes of one genome, by CAZy family (locus or protein name [GenBank protein]).
Glycoside Hydrolases (GH) in 55 proteins; GlycosylTransferases (GT) in 42 proteins; Polysaccharide Lyases (PL) in 1 proteins; Carbohydrate Esterases (CE) in 2 proteins; Carbohydrate-Binding Modules (CBM) in 12 proteins

GH1
  MicT3N8_25370 [BED74138.1]
  MicT3N8_12190 [BED72820.1]
  MicT3N8_07430 [BED72344.1]
  MicT3N8_30660 [BED74667.1]
  MicT3N8_21730 (BglB) [BED73774.1]
GH2
  MicT3N8_30630 (Uida_1) [BED74664.1]
  MicT3N8_30760 (Uida_2) [BED74677.1]
GH3
  MicT3N8_29590 [BED74560.1]
  MicT3N8_06920 (BglX) [BED72293.1]
  MicT3N8_09520 [BED72553.1]
  MicT3N8_21830 [BED73784.1]
  MicT3N8_11120 [BED72713.1]
  MicT3N8_25230 [BED74124.1]
GH5
  MicT3N8_25180 [BED74119.1]
GH13
  MicT3N8_15660 [BED73167.1]
  MicT3N8_17990 (GlgE) [BED73400.1]
  MicT3N8_09700 (TreY) [BED72571.1]
  MicT3N8_01460 [BED71747.1]
  MicT3N8_07340 [BED72335.1]
GH15
  MicT3N8_02500 [BED71851.1]
GH16
  MicT3N8_00370 [BED71638.1]
GH20
  MicT3N8_12380 [BED72839.1]
  MicT3N8_12290 [BED72830.1]
GH27
  MicT3N8_10190 [BED72620.1]
GH29
  MicT3N8_04050 [BED72006.1]
  MicT3N8_04040 [BED72005.1]
  MicT3N8_00430 (Fuc1) [BED71644.1]
GH31
  MicT3N8_12200 [BED72821.1]
GH35
  MicT3N8_00410 [BED71642.1]
  MicT3N8_12940 (LacZ) [BED72895.1]
GH36
  MicT3N8_04820 (GalA) [BED72083.1]
GH38
  MicT3N8_24530 [BED74054.1]
GH42
  MicT3N8_01360 [BED71737.1]
GH43+CBM91
  MicT3N8_30690 [BED74670.1]
GH51
  MicT3N8_31810 (AbfA) [BED74782.1]
GH65
  MicT3N8_27290 [BED74330.1]
GH78
  MicT3N8_30960 [BED74697.1]
  MicT3N8_09440 [BED72545.1]
GH92
  MicT3N8_05790 [BED72180.1]
GH95
  MicT3N8_10180 [BED72619.1]
GH114
  MicT3N8_29710 [BED74572.1]
GH125
  MicT3N8_25240 [BED74125.1]
GH127
  MicT3N8_09420 [BED72543.1]
GH130
  MicT3N8_05950 [BED72196.1]
GH136+CBM32
  MicT3N8_00390 [BED71640.1]
GH141
  MicT3N8_07910 [BED72392.1]
GH171
  MicT3N8_02190 (YbbC) [BED71820.1]
GH175
  MicT3N8_09550 [BED72556.1]
GH184
  MicT3N8_27330 [BED74334.1]
GT2
  MicT3N8_14580 (fragment) [BED73059.1]
  MicT3N8_14730 [BED73074.1]
  MicT3N8_14640 [BED73065.1]
  MicT3N8_14840 [BED73085.1]
  MicT3N8_08790 [BED72480.1]
  MicT3N8_11720 [BED72773.1]
  MicT3N8_14660 [BED73067.1]
  MicT3N8_08820 [BED72483.1]
  MicT3N8_08940 [BED72495.1]
  MicT3N8_14800 [BED73081.1]
  MicT3N8_14700 [BED73071.1]
  MicT3N8_14830 [BED73084.1]
  MicT3N8_18710 [BED73472.1]
  MicT3N8_29950 [BED74596.1]
  MicT3N8_28970 [BED74498.1]
  MicT3N8_13790 [BED72980.1]
  MicT3N8_14720 (ArnC) [BED73073.1]
  MicT3N8_14690 [BED73070.1]
  MicT3N8_14450 (ExoA) [BED73046.1]
  MicT3N8_05640 [BED72165.1]
  MicT3N8_14670 [BED73068.1]
  MicT3N8_30450 [BED74646.1]
GT4
  MicT3N8_08870 [BED72488.1]
  MicT3N8_21010 [BED73702.1]
  MicT3N8_11900 [BED72791.1]
  MicT3N8_16530 [BED73254.1]
  MicT3N8_33120 [BED74913.1]
  MicT3N8_33110 [BED74912.1]
  MicT3N8_30490 [BED74650.1]
  MicT3N8_08920 [BED72493.1]
  MicT3N8_08910 [BED72492.1]
GT20
  MicT3N8_16990 [BED73300.1]
GT28
  MicT3N8_23060 (MurG) [BED73907.1]
GT39
  MicT3N8_25450 [BED74146.1]
GT51
  MicT3N8_27150 [BED74316.1]
GT94
  MicT3N8_08840 (GumI) [BED72485.1]
GT119
  MicT3N8_23070 [BED73908.1]
  MicT3N8_03440 [BED71945.1]
GT121
  MicT3N8_14870 [BED73088.1]
GTnc
  MicT3N8_14540 [BED73055.1]
  MicT3N8_14900 (fragment) [BED73091.1]
  MicT3N8_30510 [BED74652.1]
PL8+CBM32+CBM32+CBM32
  MicT3N8_05940 [BED72195.1]
CE7
  MicT3N8_10170 [BED72618.1]
CE9
  MicT3N8_12370 (NagA) [BED72838.1]
CBM32+CBM32+CBMnc
  MicT3N8_00480 [BED71649.1]
CBM48+GH13
  MicT3N8_09710 [BED72572.1]
  MicT3N8_09690 (GlgX) [BED72570.1]
  MicT3N8_18000 [BED73401.1]
  MicT3N8_17980 (GlgB) [BED73399.1]
CBM50
  MicT3N8_24080 [BED74009.1]
CBM50+CBM50+CBM50+GH184
  MicT3N8_23180 [BED73919.1]
CBMnc+GH92+CBMnc
  MicT3N8_03280 [BED71929.1]

This is Microbacterium sp. T3-8.